Organism: Mus musculus
Source: Rat Genome Database disease ontology annotations
Evidence codes: ISO sequence orthology

Genes annotated directly (2):
- Cr2 (complement receptor 2): ISO from ClinVar PMID:16199547 | susceptibility, ISO from OMIM
- Crb2 (crumbs family member 2): ISO from ClinVar PMID:15851977

Disease: common variable immunodeficiency 7
A common variable immunodeficiency that has material basis in compound heterozygous mutation in the CD21 gene (CR2) on chromosome 1q32.
Identifier: DOID:0081150
Synonyms: CVID7
Parent terms: is a autosomal recessive disease; is a common variable immunodeficiency
